Organism: Neorhizobium lilium. Proteins placed by automatic annotation (unreviewed entries).

Sub-pathway: sulfite from sulfate
Step 1 of 3: sulfate adenylyltransferase (EC 2.7.7.4). Genes: cysD (EPK99_16675, A0A3S3S5F3)
  sulfate + ATP + H(+) = adenosine 5'-phosphosulfate + diphosphate [RHEA:18133]

Pathway: hydrogen sulfide biosynthesis (sulfur metabolism) in Neorhizobium lilium.
